Organism: Phocaeicola vulgatus ATCC 8482. Proteins placed by automatic annotation (unreviewed entries).

Member: phenylacetate--CoA ligase (EC 6.2.1.30). Genes: BVU_1668 (A6L0Y5), BVU_2276 (A6L2M1)
  2-phenylacetate + ATP + CoA = phenylacetyl-CoA + AMP + diphosphate [RHEA:20956]

Pathway: phenylacetate degradation (aromatic compound metabolism) in Phocaeicola vulgatus ATCC 8482.
